Organism: Arthrobacter crusticola. Proteins placed by automatic annotation (unreviewed entries).

Member: trehalose-phosphatase (EC 3.1.3.12). Genes: otsB (E2F48_03995, A0A4R5TYT1)
  alpha,alpha-trehalose 6-phosphate + H2O = alpha,alpha-trehalose + phosphate [RHEA:23420]
Other members. Genes: treZ (E2F48_10865, A0A4R5TX69)

Pathway: trehalose biosynthesis (glycan biosynthesis) in Arthrobacter crusticola.
